L-threonine degradation via oxydo-reductase pathway in Marinigracilibium pacificum

Class: Amino-acid degradation. Proteins placed by automatic annotation (unreviewed entries).

Sub-pathway: glycine from L-threonine
Step 2 of 2: glycine C-acetyltransferase (EC 2.3.1.29). Genes: kbl (HH304_10440, A0A848J0B5)
  glycine + acetyl-CoA = (2S)-2-amino-3-oxobutanoate + CoA [RHEA:20736]
